A KEGG organism pathway
Organism: Ehrlichia canis (Prokaryotes > Bacteria > Alphaproteobacteria > Ehrlichia)
Projected from a reference pathway through KEGG orthologs, so not all of it need apply to this organism.

## Reactions
D-Fructose 1,6-bisphosphate => D-Fructose 6-phosphate. D-Fructose 1,6-bisphosphate + H2O <=> D-Fructose 6-phosphate + Orthophosphate (R00762, EC 3.1.3.11). Catalysed by fructose-1,6-bisphosphatase II: Ecaj_0654.
D-Fructose 1,6-bisphosphate <=> D-Glyceraldehyde 3-phosphate. D-Fructose 1,6-bisphosphate <=> Glycerone phosphate + D-Glyceraldehyde 3-phosphate (R01068, EC 4.1.2.13). Catalysed by fructose-bisphosphate aldolase, class I: Ecaj_0059.
D-Glyceraldehyde 3-phosphate <=> Glycerone phosphate (R01015, EC 5.3.1.1). Catalysed by triosephosphate isomerase (TIM): Ecaj_0393.
D-Fructose 1-phosphate <=> Glycerone phosphate + D-Glyceraldehyde (R02568, EC 4.1.2.13). Catalysed by fructose-bisphosphate aldolase, class I: Ecaj_0059.
D-Allose 6-phosphate <=> D-Allulose 6-phosphate (R09030, EC 5.3.1.6). Catalysed by ribose 5-phosphate isomerase B: Ecaj_0401.

Name of this pathway: Fructose and mannose metabolism - Ehrlichia canis
KEGG pathway ecn00051
Class: Metabolism > Carbohydrate metabolism
